Chromatin organisation > nucleosome remodeling > SWR1 chromatin remodeling complex > SWR1/NuA4-complexes shared module > component YAF9
Oryza sativa Kitaake, MapMan bin assignment (PLAZA 5.0)

Identifier: 12.4.4.7.2
Parent bin: Chromatin organisation > nucleosome remodeling > SWR1 chromatin remodeling complex > SWR1/NuA4-complexes shared module

Genes assigned to this bin (1):
- OsKitaake06g025400
